Organism: Streptomyces aquilus. Proteins placed by automatic annotation (unreviewed entries).

Sub-pathway: betaine aldehyde from choline (cytochrome c reductase route)
Step 1 of 1: choline dehydrogenase (EC 1.1.99.1). Genes: betA (EJC51_07220, A0A3Q9BW87)
  choline + A = betaine aldehyde + AH2 [RHEA:17433]

Pathway: betaine biosynthesis via choline pathway (amine and polyamine biosynthesis) in Streptomyces aquilus.
